Organism: Sphingobacterium siyangense. Proteins placed by automatic annotation (unreviewed entries).

Sub-pathway: pyridoxal 5'-phosphate from pyridoxine 5'-phosphate
Step 1 of 1: pyridoxal 5'-phosphate synthase (EC 1.4.3.5). Genes: pdxH (BCY89_15840, A0A420FFM0)
  pyridoxine 5'-phosphate + O2 = pyridoxal 5'-phosphate + H2O2 [RHEA:15149]
  pyridoxamine 5'-phosphate + O2 + H2O = pyridoxal 5'-phosphate + H2O2 + NH4(+) [RHEA:15817]

Pathway: pyridoxal 5'-phosphate salvage (cofactor metabolism) in Sphingobacterium siyangense.
